DNA replication in Penicillium nalgiovense

Class: Genetic information processing. Proteins placed by automatic annotation (unreviewed entries).

Member: ribonucleoside-diphosphate reductase (EC 1.17.4.1). Genes: PENNAL_c0008G02622 (A0A1V6YX66)
  a 2'-deoxyribonucleoside 5'-diphosphate + [thioredoxin]-disulfide + H2O = a ribonucleoside 5'-diphosphate + [thioredoxin]-dithiol [RHEA:23252]
